A KEGG organism pathway
Organism: Sphingobium yanoikuyae (Prokaryotes > Bacteria > Alphaproteobacteria > Sphingobium)
Projected from a reference pathway through KEGG orthologs, so not all of it need apply to this organism.

Reactions:
* 2-Hydroxy-2,4-pentadienoate => 4-Hydroxy-2-oxopentanoate. 2-Hydroxy-2,4-pentadienoate + H2O <=> 4-Hydroxy-2-oxopentanoate (R02601, EC 4.2.1.80). Catalysed by 2-keto-4-pentenoate hydratase: A6768_14055.
* 2-Hydroxymuconate <=> gamma-Oxalocrotonate (R03966, EC 5.3.2.6). Catalysed by 4-oxalocrotonate tautomerase: A6768_02900.

This pathway is Dioxin degradation - Sphingobium yanoikuyae.
KEGG pathway sya00621
Class: Metabolism > Xenobiotics biodegradation and metabolism

Dioxins and dioxin-like compounds, including PCDDs, PCDFs and PCBs, are persistent organic pollutants (POPs) that are resistant to environmental degradation. However, POPs can be degraded by certain microorganisms with acquisition of a novel set of enzymes, such as biphenyl degradation by Paraburkholderia xenovorans LB400 involving four novel enzymes encoded in operon-like structures. DDT, another POP, and carbazol are also known to be degraded in similar pathways.
